Organism: Dactylococcopsis salina PCC 8305. Proteins placed by automatic annotation (unreviewed entries).

Other members. Genes: Dacsa_2258 (K9YVF6)

Pathway: UDP-alpha-D-xylose biosynthesis (nucleotide-sugar biosynthesis) in Dactylococcopsis salina PCC 8305.
